# fas
Organism: Xenopus tropicalis

Ligands in cell-cell communication lists:
1. LOC101730941: listed by ConnectomeDB2025; inferred from the human pair; PMID 10706119
2. faslg: listed by ConnectomeDB2025; inferred from the human pair; PMID 12887920, 9126929, 9228058